One subsystem of AGORA2 Butyrivibrio proteoclasticus B316, a genome-scale metabolic model of Butyrivibrio proteoclasticus B316, version 2.01: 7 reactions and 1 gene.

1. Cobinamide adenyltransferase, EC 2.5.1.17
   ATP + Cobinamide + H+ <-> Adenosyl cobinamide + triphosphate(5-)  (cytosol)
   Genes: BPR_RS12140

2. Adenosyl cobinamide kinase, EC 2.7.1.156
   Adenosyl cobinamide + ATP -> Adenosyl cobinamide phosphate + ADP + H+  (cytosol)

3. Adenosyl cobinamide phosphate guanyltransferase, EC 2.7.1.156
   Adenosyl cobinamide phosphate + GTP + H+ -> Adenosine-GDP-cobinamide + Diphosphate  (cytosol)

4. Adenosylcobalamin 5-phosphate synthase, EC 3.1.3.73
   Adenosine-GDP-cobinamide + N1-(alpha-D-ribosyl)-5,6-dimethylbenzimidazole -> Adenosylcobalamin + GMP + H+  (cytosol)

5. Oxygen Independent coproporphyrinogen-III oxidase, EC 1.3.99.22
   2 S-Adenosyl-L-methionine + Coproporphyrinogen III -> 2 CO2 + 2 5-Deoxyadenosine + 2 L-methionine + Protoporphyrinogen IX  (cytosol)

6. cob(I)yrinic acid a,c-diamide adenosyltransferase, EC 2.5.1.17
   ATP + Cob(I)yrinate a,c diamide + H+ -> Adenosyl cobyrinate diamide + triphosphate(5-)  (cytosol)
   Genes: BPR_RS12140

7. alpha-ribazole 5-phosphate phosphatase, EC 3.1.3.-
   N1-(5-Phospho-alpha-D-ribosyl)-5,6-dimethylbenzimidazole + H2O -> phosphate + N1-(alpha-D-ribosyl)-5,6-dimethylbenzimidazole  (cytosol)

Subsystem: Vitamin B12 metabolism